Organism: Chenopodium quinoa
Source: MapMan bin assignment (MapMan store resource 546)

Genes assigned to this bin (4):
aur62017305-ra, aur62004283-ra, aur62033374-ra, aur62010664-ra

MapMan bin: Solute transport > carrier-mediated transport > MFS superfamily > DHA-1 family > phosphate transporter (PHT5)
Identifier: 24.2.2.2.3
Parent bin: Solute transport > carrier-mediated transport > MFS superfamily > DHA-1 family
